Organism: Companilactobacillus nodensis DSM 19682 = JCM 14932 = NBRC 107160. Proteins placed by automatic annotation (unreviewed entries).

Sub-pathway: D-glyceraldehyde 3-phosphate and glycerone phosphate from D-tagatose 6-phosphate
Step 1 of 2: tagatose-6-phosphate kinase (EC 2.7.1.144). Genes: deoK (FD03_GL001237, A0A0R1K5J2), FD03_GL000807 (A0A0R1KC87), FD03_GL002037 (A0A0R1KGF2), FD03_GL002027 (A0A0R1KKX6)
  D-tagatofuranose 6-phosphate + ATP = D-tagatofuranose 1,6-bisphosphate + ADP + H(+) [RHEA:12420]
Step 2 of 2: tagatose-bisphosphate aldolase (EC 4.1.2.40). Genes: lacD (FD03_GL000806, A0A0R1KC42)
  D-tagatofuranose 1,6-bisphosphate = D-glyceraldehyde 3-phosphate + dihydroxyacetone phosphate [RHEA:22948]

Pathway: D-tagatose 6-phosphate degradation (carbohydrate metabolism) in Companilactobacillus nodensis DSM 19682 = JCM 14932 = NBRC 107160.
